Hydroxycinnamic acid serotonin amides biosynthesis

Organism: Dioscorea rotundata
Source: Plant Reactome R-DRO-1119344; GO: obsolete serotonin biosynthetic process from L-tryptophan (GO:0006587)

Inferred computationally, by protein orthology, from the curated rice pathway; names of forms and residue numbers follow that pathway's proteins.

Part of: Secondary metabolism

Steps:

Reaction 1: Aromatic-L-amino-acid decarboxylase
L-Trp -> CO2 + tryptamine
Takes place in: cytosol
Catalysed by: Tryptophan decarboxylase, aromatic-L-amino-acid decarboxylase activity (EC 4.1.1.28)
Where:
  L-Trp = L-tryptophan zwitterion
  Tryptophan decarboxylase = any of Homologues of Tryptophan decarboxylase (LOC_OS05G43510.1), DRNTG_25990, LOC120278542
  Homologues of Tryptophan decarboxylase (LOC_OS05G43510.1) = any of LOC120272481, LOC120277955, LOC120276660
Leads on, in another pathway, to: Strictosidine synthase (in Secologanin and strictosidine biosynthesis); tryptamine+H2O+O2->ammonia+indole acetaldehyde+H2O2 (in IAA biosynthesis I); tryptamine+O2+NADPH->N-hydroxyl-tryptamine+H2O+NADP+ (in IAA biosynthesis I)

Genes (5): DRNTG_25990, LOC120272481, LOC120276660, LOC120277955, LOC120278542